Selenocysteinyl-tRNA(Sec) biosynthesis in Lysobacter daejeonensis GH1-9

Class: Aminoacyl-tRNA biosynthesis. Proteins placed by automatic annotation (unreviewed entries).

Sub-pathway: L-seryl-tRNA(Sec) from L-serine and tRNA(Sec)
Step 1 of 1: serine--tRNA ligase (EC 6.1.1.11). Genes: serS (N800_04720, A0A0A0EV54)
  tRNA(Sec) + L-serine + ATP = L-seryl-tRNA(Sec) + AMP + diphosphate + H(+) [RHEA:42580]
  tRNA(Ser) + L-serine + ATP = L-seryl-tRNA(Ser) + AMP + diphosphate + H(+) [RHEA:12292]
